Organism: Salinibaculum sp. KK48, genome GCF_030505615.1 (Euryarchaeota); 10 of 11 orthologous groups of one pathway present.

- IlvA, Threonine deaminase (COG1171; EC 4.3.1.19): QYL91_RS04000 (WP_302082089.1, 403 aa)
  L-threonine = 2-oxobutanoate + NH4(+)
- IlvB, Acetolactate synthase large subunit (COG0028; EC 2.2.1.6): QYL91_RS06655 (WP_302082596.1, 567 aa), QYL91_RS08960 (WP_302080159.1, 592 aa)
  2 pyruvate + H(+) = (2S)-2-acetolactate + CO2
- IlvH, Acetolactate synthase small subunit (COG0440; EC 2.2.1.6): QYL91_RS08965 (WP_302080160.1, 219 aa)
  2 pyruvate + H(+) = (2S)-2-acetolactate + CO2
- IlvC, Ketol-acid reductoisomerase (COG0059; EC 1.1.1.86): QYL91_RS08970 (WP_302080161.1, 333 aa)
  (1) (2R)-2,3-dihydroxy-3-methylbutanoate + NADP(+) = (2S)-2-acetolactate + NADPH + H(+). (2) (2R,3R)-2,3-dihydroxy-3-methylpentanoate + NADP(+) = (S)-2-ethyl-2-hydroxy-3-oxobutanoate + NADPH + H(+)
- IlvD, Dihydroxyacid dehydratase (COG0129; EC 4.2.1.9): QYL91_RS00315 (WP_302081393.1, 577 aa)
  (2R)-2,3-dihydroxy-3-methylbutanoate = 3-methyl-2-oxobutanoate + H2O
- LeuA, Isopropylmalate synthase (COG0119; EC 2.3.3.13): QYL91_RS06160 (WP_302082504.1, 512 aa), QYL91_RS08955 (WP_302082852.1, 402 aa)
  3-methyl-2-oxobutanoate + acetyl-CoA + H2O = (2S)-2-isopropylmalate + CoA + H(+)
- LeuC, 3-isopropylmalate dehydratase large subunit (COG0065; EC 4.2.1.33): QYL91_RS08980 (WP_302080163.1, 473 aa)
  (2R,3S)-3-isopropylmalate = (2S)-2-isopropylmalate
- LeuD, 3-isopropylmalate dehydratase small subunit (COG0066; EC 4.2.1.33): QYL91_RS08985 (WP_302080164.1, 205 aa)
  (2R,3S)-3-isopropylmalate = (2S)-2-isopropylmalate
- IlvE, Branched-chain amino acid aminotransferase (COG0115; EC 2.6.1.42): QYL91_RS02480 (WP_302081802.1, 312 aa), QYL91_RS05425 (WP_302082834.1, 287 aa)
  L-leucine + 2-oxoglutarate = 4-methyl-2-oxopentanoate + L-glutamate
- AspB, Alanine aminotransferase (COG0436; EC 2.6.1.2): QYL91_RS05345 (WP_302082349.1, 372 aa), QYL91_RS05740 (WP_302082425.1, 373 aa), QYL91_RS09900 (WP_302080338.1, 381 aa), QYL91_RS10005 (WP_302080358.1, 384 aa)
  L-alanine + 2-oxoglutarate = pyruvate + L-glutamate
Not found in this genome: TyrB (COG1448)

Pathway or system: Isoleucine, leucine, valine biosynthesis.
